EMBL GEMs Spongiibacterium flavum DSM 22638: Transport, extracellular
Organism: Spongiibacterium flavum DSM 22638
38 reactions and 20 genes.
The model file names no subsystems; reactions are grouped by the subsystem or pathway that their identifiers have in BiGG, VMH, KEGG or MetaCyc, so a group may be only a fragment of its pathway.

reaction | equation | compartment | EC | gene rule | PMID
4 aminobutyrate reversible transport in via proton symport | 4-Aminobutanoate [extracellular space] + H+ [extracellular space] ⇌ 4-Aminobutanoate [cytosol] + H+ [cytosol] | several | - | - | -
Acetoacetate transport via proton symport | Acetoacetate [extracellular space] + H+ [extracellular space] ⇌ Acetoacetate [cytosol] + H+ [cytosol] | several | - | WP_073178030.1 | -
Acetaldehyde reversible transport | Acetaldehyde [extracellular space] ⇌ Acetaldehyde [cytosol] | several | - | none (spontaneous) | -
L alanine reversible transport via proton symport | L-Alanine [extracellular space] + H+ [extracellular space] ⇌ L-Alanine [cytosol] + H+ [cytosol] | several | - | WP_073177391.1 | -
Alanine-Sodium symporter | L-Alanine [extracellular space] + Sodium [extracellular space] → L-Alanine [cytosol] + Sodium [cytosol] | several | - | WP_073177391.1 or WP_073181460.1 | -
Butyrate transport via proton symport, reversible | Butyrate (n-C4:0) [extracellular space] + H+ [extracellular space] ⇌ Butyrate (n-C4:0) [cytosol] + H+ [cytosol] | several | - | WP_073178030.1 | -
Choline transport via proton symport | Choline [extracellular space] + H+ [extracellular space] ⇌ Choline [cytosol] + H+ [cytosol] | several | - | - | -
CO2 transporter via diffusion | CO2 [extracellular space] ⇌ CO2 [cytosol] | several | - | none (spontaneous) | -
Deoxyadenosine transport in via proton symport | Deoxyadenosine [extracellular space] + H+ [extracellular space] → Deoxyadenosine [cytosol] + H+ [cytosol] | several | - | WP_073180310.1 | -
Deoxycytidine transport in via proton symport | Deoxycytidine [extracellular space] + H+ [extracellular space] → Deoxycytidine [cytosol] + H+ [cytosol] | several | - | WP_073180310.1 | -
Deoxyuridine transport in via proton symport | Deoxyuridine [extracellular space] + H+ [extracellular space] → Deoxyuridine [cytosol] + H+ [cytosol] | several | - | WP_073180310.1 | -
Ethanolamine transport via diffusion  extracellular | Ethanolamine [extracellular space] ⇌ Ethanolamine [cytosol] | several | - | - | -
L-fucose transport via proton symport | L-Fucose [extracellular space] + H+ [extracellular space] ⇌ L-Fucose [cytosol] + H+ [cytosol] | several | - | WP_073179743.1 | -
D-glucose transport in via proton symport | D-Glucose [extracellular space] + H+ [extracellular space] → D-Glucose [cytosol] + H+ [cytosol] | several | - | WP_073179154.1 | -
Glyceraldehyde facilitated diffusion | D-Glyceraldehyde [extracellular space] ⇌ D-Glyceraldehyde [cytosol] | several | - | WP_073177865.1 | -
Glycolate transport via proton symport, reversible | Glycolate [extracellular space] + H+ [extracellular space] ⇌ Glycolate [cytosol] + H+ [cytosol] | several | - | - | -
Glycerol transport via channel | Glycerol [cytosol] ⇌ Glycerol [extracellular space] | several | - | WP_073177865.1 | -
Glycine reversible transport via proton symport | Glycine [extracellular space] + H+ [extracellular space] ⇌ Glycine [cytosol] + H+ [cytosol] | several | - | WP_073177391.1 | -
H2O transport via diffusion | H2O [extracellular space] ⇌ H2O [cytosol] | several | - | none (spontaneous) | -
H2St | Hydrogen sulfide [extracellular space] ⇌ Hydrogen sulfide [cytosol] | several | - | none (spontaneous) | -
Hypoxanthine transport | Hypoxanthine [extracellular space] ⇌ Hypoxanthine [cytosol] | several | - | - | -
L-idonate transport via proton symport, reversible | H+ [extracellular space] + L-Idonate [extracellular space] ⇌ H+ [cytosol] + L-Idonate [cytosol] | several | 3.6.3 | WP_073176380.1 | -
Potassium reversible transport  via proton symport | H+ [extracellular space] + Potassium [extracellular space] → H+ [cytosol] + Potassium [cytosol] | several | - | WP_073180548.1 or WP_073180583.1 | -
Lactose transport via proton symport | H+ [extracellular space] + Lactose [extracellular space] ⇌ H+ [cytosol] + Lactose [cytosol] | several | - | - | -
Sodium proton antiporter  HNA is 11 | Sodium [cytosol] + H+ [extracellular space] → H+ [cytosol] + Sodium [extracellular space] | several | - | WP_073176440.1 | -
Ammonia reversible transport | Ammonium [extracellular space] ⇌ Ammonium [cytosol] | several | - | WP_073175940.1 (can also be spontaneous) | -
NO transport (diffusion) | Nitric oxide [extracellular space] ⇌ Nitric oxide [cytosol] | several | - | - | -
O2 transport  diffusion | O2 [extracellular space] ⇌ O2 [cytosol] | several | - | none (spontaneous) | -
Phosphate reversible transport via symport | H+ [extracellular space] + Phosphate [extracellular space] ⇌ H+ [cytosol] + Phosphate [cytosol] | several | - | WP_073177259.1 | -
Pantothenate sodium symporter | Sodium [extracellular space] + (R)-Pantothenate [extracellular space] ⇌ Sodium [cytosol] + (R)-Pantothenate [cytosol] | several | - | WP_073178570.1 | -
L proline reversible transport via proton symport | H+ [extracellular space] + L-Proline [extracellular space] ⇌ H+ [cytosol] + L-Proline [cytosol] | several | - | WP_073176632.1 or WP_073179447.1 or WP_073181066.1 | -
Na+/Proline-L symporter | Sodium [extracellular space] + L-Proline [extracellular space] → Sodium [cytosol] + L-Proline [cytosol] | several | - | WP_073176920.1 | -
SO4t4 2 | 2 Sodium [extracellular space] + Sulfate [extracellular space] → 2 Sodium [cytosol] + Sulfate [cytosol] | several | - | WP_073179186.1 | -
Spermidine transport out via proton antiport | Spermidine [cytosol] + H+ [extracellular space] → H+ [cytosol] + Spermidine [extracellular space] | several | - | WP_073176581.1 | -
Thiamine transport in via proton symport | H+ [extracellular space] + Thiamin [extracellular space] → H+ [cytosol] + Thiamin [cytosol] | several | - | - | -
Urea transport via facilitate diffusion | Urea [extracellular space] ⇌ Urea [cytosol] | several | - | WP_073177865.1 | -
Uridine transport in via proton symport | H+ [extracellular space] + Uridine [extracellular space] → H+ [cytosol] + Uridine [cytosol] | several | - | WP_073180310.1 | -
Xanthine reversible transport | Xanthine [extracellular space] ⇌ Xanthine [cytosol] | several | - | - | -

Genes: WP_073178030.1, WP_073177391.1, WP_073181460.1, WP_073180310.1, WP_073179743.1, WP_073179154.1, WP_073177865.1, WP_073176380.1, WP_073180548.1, WP_073180583.1, WP_073176440.1, WP_073175940.1, WP_073177259.1, WP_073178570.1, WP_073176632.1, WP_073179447.1, WP_073181066.1, WP_073176920.1, WP_073179186.1, WP_073176581.1